Gluconeogenesis in Grimontia marina

Class: Carbohydrate biosynthesis. Proteins placed by automatic annotation (unreviewed entries).

Member: pyruvate, water dikinase (EC 2.7.9.2). Genes: ppsA_1 (GMA8713_04132, A0A128FH30)
  pyruvate + ATP + H2O = phosphoenolpyruvate + AMP + phosphate + 2 H(+) [RHEA:11364]
Member: glucose-6-phosphate isomerase (EC 5.3.1.9). Genes: pgi (GMA8713_03354, A0A128FE14)
  alpha-D-glucose 6-phosphate = beta-D-fructose 6-phosphate [RHEA:11816]
Member: triose-phosphate isomerase (EC 5.3.1.1). Genes: tpiA (GMA8713_01294, A0A128F090)
  D-glyceraldehyde 3-phosphate = dihydroxyacetone phosphate [RHEA:18585]
Member: phosphoenolpyruvate carboxykinase (ATP) (EC 4.1.1.49). Genes: pckA (GMA8713_02022, A0A128F524)
  oxaloacetate + ATP = phosphoenolpyruvate + ADP + CO2 [RHEA:18617]
